One subsystem of AGORA2 Fournierella massiliensis DSM 100451, a genome-scale metabolic model of Fournierella massiliensis DSM 100451, version 2.01: 70 reactions and 10 genes.

reaction | equation | compartment | EC | gene rule | PMID
3-hydroxyacyl-[acyl-carrier-protein] dehydratase (n-C14:1) | (R)-3-hydroxy-cis-myristol-7-eoyl-[acyl-carrier protein] => H2O + trans-3-cis-7-myristoleoyl-[acyl-carrier protein] | cytosol | 4.2.1.59 | BN3267_RS14245 | -
3-hydroxyacyl-[acyl-carrier-protein] dehydratase (n-C18:1) | (R)-3-hydroxy-cis-vacc-11-enoyl-[acyl-carrier protein] => H2O + trans-3-cis-11-vacceoyl-[acyl-carrier protein] | cytosol | 4.2.1.59 | BN3267_RS14245 | -
10-methyl-3-oxo-undecanoyl-ACPNADP+ oxidoreductase | 10-methyl-3-oxo-undecanoyl-ACP + H+ + NADPH <=> 10-methyl-3-hydroxy-undecanoyl-ACP + NADP+ | cytosol | 1.1.1.100 | BN3267_RS15785 | -
10-methyl-3-oxo-dodecanoyl-ACPNADP+ oxidoreductase | 10-methyl-3-oxo-dodecanoyl-ACP + H+ + NADPH <=> 10-methyl-3-hydroxy-dodecanoyl-ACP + NADP+ | cytosol | 1.1.1.100 | BN3267_RS15785 | -
11-methyl-3-oxo-dodecanoyl-ACPNADP+ oxidoreductase | 11-methyl-3-oxo-dodecanoyl-ACP + H+ + NADPH <=> 11-methyl-3-hydroxy-dodecanoyl-ACP + NADP+ | cytosol | 1.1.1.100 | BN3267_RS15785 | -
12-methyl-3-oxo-tridecanoyl-ACPNADP+ oxidoreductase | 12-methyl-3-oxo-tridecanoyl-ACP + H+ + NADPH <=> 12-methyl-3-hydroxy-tridecanoyl-ACP + NADP+ | cytosol | 1.1.1.100 | BN3267_RS15785 | -
12-methyl-3-oxo-tetra-decanoyl-ACPNADP+ oxidoreductase | 12-methyl-3-oxo-tetra-decanoyl-ACP + H+ + NADPH <=> 12-methyl-3-hydroxy-tetra-decanoyl-ACP + NADP+ | cytosol | 1.1.1.100 | BN3267_RS15785 | -
12-methyl-3-hydroxy-tetra-decanoyl-ACP hydro-lyase | 12-methyl-3-hydroxy-tetra-decanoyl-ACP => 12-methyl-trans-tetra-dec-2-enoyl-ACP + H2O | cytosol | 4.2.1.59 | BN3267_RS14245 | -
13-methyl-3-oxo-tetra-decanoyl-ACPNADP+ oxidoreductase | 13-methyl-3-oxo-tetra-decanoyl-ACP + H+ + NADPH <=> 13-methyl-3-hydroxy-tetra-decanoyl-ACP + NADP+ | cytosol | 1.1.1.100 | BN3267_RS15785 | -
13-methyl-3-hydroxy-tetra-decanoyl-ACP hydro-lyase | 13-methyl-3-hydroxy-tetra-decanoyl-ACP => 13-methyl-trans-tetra-dec-2-enoyl-ACP + H2O | cytosol | 4.2.1.59 | BN3267_RS14245 | -
14-methyl-3-oxo-pentadecanoyl-ACPNADP+ oxidoreductase | 14-methyl-3-oxo-pentadecanoyl-ACP + H+ + NADPH <=> 14-methyl-3-hydroxy-pentadecanoyl-ACP + NADP+ | cytosol | 1.1.1.100 | BN3267_RS15785 | -
14-methyl-3-oxo-hexa-decanoyl-ACPNADP+ oxidoreductase | 14-methyl-3-oxo-hexa-decanoyl-ACP + H+ + NADPH <=> 14-methyl-3-hydroxy-hexa-decanoyl-ACP + NADP+ | cytosol | 1.1.1.100 | BN3267_RS15785 | -
15-methyl-3-oxo-hexa-decanoyl-ACPNADP+ oxidoreductase | 15-methyl-3-oxo-hexa-decanoyl-ACP + H+ + NADPH <=> 15-methyl-3-hydroxy-hexa-decanoyl-ACP + NADP+ | cytosol | 1.1.1.100 | BN3267_RS15785 | -
4-methyl-3-oxo-pentanoyl-ACPNADP+ oxidoreductase | 4-methyl-3-oxo-pentanoyl-ACP + H+ + NADPH <=> 4-methyl-3-hydroxy-pentanoyl-ACP + NADP+ | cytosol | 1.1.1.100 | BN3267_RS15785 | -
4-methyl-3-oxo-hexanoyl-ACPNADP+ oxidoreductase | 4-methyl-3-oxo-hexanoyl-ACP + H+ + NADPH <=> 4-methyl-3-hydroxy-hexanoyl-ACP + NADP+ | cytosol | 1.1.1.100 | BN3267_RS15785 | -
5-methyl-3-oxo-hexanoyl-ACPNADP+ oxidoreductase | 5-methyl-3-oxo-hexanoyl-ACP + H+ + NADPH <=> 5-methyl-3-hydroxy-hexanoyl-ACP + NADP+ | cytosol | 1.1.1.100 | BN3267_RS15785 | -
6-methyl-3-oxo-heptanoyl-ACPNADP+ oxidoreductase | 6-methyl-3-oxo-heptanoyl-ACP + H+ + NADPH <=> 6-methyl-3-hydroxy-heptanoyl-ACP + NADP+ | cytosol | 1.1.1.100 | BN3267_RS15785 | -
6-methyl-3-oxo-octanoyl-ACPNADP+ oxidoreductase | 6-methyl-3-oxo-octanoyl-ACP + H+ + NADPH <=> 6-methyl-3-hydroxy-octanoyl-ACP + NADP+ | cytosol | 1.1.1.100 | BN3267_RS15785 | -
6-methyl-3-hydroxy-octanoyl-ACP hydro-lyase | 6-methyl-3-hydroxy-octanoyl-ACP => 6-methyl-trans-oct-2-enoyl-ACP + H2O | cytosol | 4.2.1.59 | BN3267_RS14245 | -
7-methyl-3-oxo-octanoyl-ACPNADP+ oxidoreductase | 7-methyl-3-oxo-octanoyl-ACP + H+ + NADPH <=> 7-methyl-3-hydroxy-octanoyl-ACP + NADP+ | cytosol | 1.1.1.100 | BN3267_RS15785 | -
7-methyl-3-hydroxy-octanoyl-ACP hydro-lyase | 7-methyl-3-hydroxy-octanoyl-ACP => 7-methyl-trans-oct-2-enoyl-ACP + H2O | cytosol | 4.2.1.59 | BN3267_RS14245 | -
8-methyl-3-oxo-decanoyl-ACPNADP+ oxidoreductase | 8-methyl-3-oxo-decanoyl-ACP + H+ + NADPH <=> 8-methyl-3-hydroxy-decanoyl-ACP + NADP+ | cytosol | 1.1.1.100 | BN3267_RS15785 | -
8-methyl-3-oxo-nonanoyl-ACPNADP+ oxidoreductase | 8-methyl-3-oxo-nonanoyl-ACP + H+ + NADPH <=> 8-methyl-3-hydroxy-nonanoyl-ACP + NADP+ | cytosol | 1.1.1.100 | BN3267_RS15785 | -
9-methyl-3-oxo-decanoyl-ACPNADP+ oxidoreductase | 9-methyl-3-oxo-decanoyl-ACP + H+ + NADPH <=> 9-methyl-3-hydroxy-decanoyl-ACP + NADP+ | cytosol | 1.1.1.100 | BN3267_RS15785 | -
9-methyl-3-hydroxy-decanoyl-ACP hydro-lyase | 9-methyl-3-hydroxy-decanoyl-ACP => 9-methyl-trans-dec-2-enoyl-ACP + H2O | cytosol | 4.2.1.59 | BN3267_RS14245 | -
enoyl-[acyl-carrier-protein] reductase (NADH) (n-C10:0) | H+ + NADH + trans-Dec-2-enoyl-[acyl-carrier protein] => Decanoyl-ACP (n-C10:0ACP) + NAD+ | cytosol | 1.3.1.9 | BN3267_RS14220 | -
3-oxoacyl-[acyl-carrier-protein] synthase (n-C12:0) | Decanoyl-ACP (n-C10:0ACP) + H+ + Malonyl-[acyl-carrier protein] => 3-Oxododecanoyl-[acyl-carrier protein] + acyl carrier protein + CO2 | cytosol | 2.3.1.41 | BN3267_RS14240 | -
3-oxoacyl-[acyl-carrier-protein] reductase (n-C12:0) | 3-Oxododecanoyl-[acyl-carrier protein] + H+ + NADPH <=> (R)-3-Hydroxydodecanoyl-[acyl-carrier protein] + NADP+ | cytosol | 1.1.1.100 | BN3267_RS15785 or BN3267_RS14235 | -
3-hydroxyacyl-[acyl-carrier-protein] dehydratase (n-C12:0) | (R)-3-Hydroxydodecanoyl-[acyl-carrier protein] => H2O + trans-Dodec-2-enoyl-[acyl-carrier protein] | cytosol | 4.2.1.59 | BN3267_RS14245 | -
enoyl-[acyl-carrier-protein] reductase (NADH) (n-C12:0) | H+ + NADH + trans-Dodec-2-enoyl-[acyl-carrier protein] => Dodecanoyl-ACP (n-C12:0ACP) + NAD+ | cytosol | 1.3.1.9 | BN3267_RS14220 | -
3-oxoacyl-[acyl-carrier-protein] synthase (n-C14:0) | Dodecanoyl-ACP (n-C12:0ACP) + H+ + Malonyl-[acyl-carrier protein] => 3-Oxotetradecanoyl-[acyl-carrier protein] + acyl carrier protein + CO2 | cytosol | 2.3.1.41 | BN3267_RS14240 | -
3-oxoacyl-[acyl-carrier-protein] reductase (n-C14:0) | 3-Oxotetradecanoyl-[acyl-carrier protein] + H+ + NADPH <=> (R)-3-Hydroxytetradecanoyl-[acyl-carrier protein] + NADP+ | cytosol | 1.1.1.100 | BN3267_RS15785 or BN3267_RS14235 | -
3-hydroxyacyl-[acyl-carrier-protein] dehydratase (n-C14:0) | (R)-3-Hydroxytetradecanoyl-[acyl-carrier protein] => H2O + trans-Tetradec-2-enoyl-[acyl-carrier protein] | cytosol | 4.2.1.59 | BN3267_RS14245 | -
enoyl-[acyl-carrier-protein] reductase (NADH) (n-C14:0) | H+ + NADH + trans-Tetradec-2-enoyl-[acyl-carrier protein] => Myristoyl-ACP (n-C14:0ACP) + NAD+ | cytosol | 1.3.1.9 | BN3267_RS14220 | -
3-oxoacyl-[acyl-carrier-protein] synthase (n-C16:0) | H+ + Malonyl-[acyl-carrier protein] + Myristoyl-ACP (n-C14:0ACP) => 3-Oxohexadecanoyl-[acyl-carrier protein] + acyl carrier protein + CO2 | cytosol | 2.3.1.41 | BN3267_RS14240 | -
3-oxoacyl-[acyl-carrier-protein] reductase (n-C16:0) | 3-Oxohexadecanoyl-[acyl-carrier protein] + H+ + NADPH <=> R-3-hydroxypalmitoyl-[acyl-carrier protein] + NADP+ | cytosol | 1.1.1.100 | BN3267_RS15785 or BN3267_RS14235 | -
acyl-[acyl-carrier-protein] synthetase  (n-C14:1) | acyl carrier protein + ATP + tetradecenoate (n-C14:1) => AMP + Diphosphate + cis-tetradec-7-enoyl-[acyl-carrier protein] (n-C14:1) | cytosol | 6.2.1.20 | BN3267_RS14190 or BN3267_RS15775 or BN3267_RS08420 | -
acyl-[acyl-carrier-protein] synthetase  (n-C16:1) | acyl carrier protein + ATP + Hexadecenoate (n-C16:1) => AMP + cis-hexadec-9-enoyl-[acyl-carrier protein] (n-C16:1) + Diphosphate | cytosol | - | BN3267_RS14190 or BN3267_RS15775 or BN3267_RS08420 | -
acyl-[acyl-carrier-protein] synthetase  (n-C12:0) | acyl carrier protein + ATP + laurate => AMP + Dodecanoyl-ACP (n-C12:0ACP) + Diphosphate | cytosol | 6.2.1.20 | BN3267_RS08420 or BN3267_RS15775 or BN3267_RS14190 | -
acyl-[acyl-carrier-protein] synthetase  (n-C10:0) | acyl carrier protein + ATP + Decanoate (n-C10:0) => AMP + Decanoyl-ACP (n-C10:0ACP) + Diphosphate | cytosol | 6.2.1.20 | BN3267_RS14190 or BN3267_RS15775 or BN3267_RS08420 | -
enoyl-[acyl-carrier-protein] reductase (NADH) (n-C16:0) | H+ + NADH + trans-Hexadec-2-enoyl-[acyl-carrier protein] => NAD+ + Palmitoyl-ACP (n-C16:0ACP) | cytosol | 1.3.1.9 | BN3267_RS14220 | -
3-oxoacyl-[acyl-carrier-protein] synthase (n-C18:0) | H+ + Malonyl-[acyl-carrier protein] + Palmitoyl-ACP (n-C16:0ACP) => 3-Oxooctadecanoyl-[acyl-carrier protein] + acyl carrier protein + CO2 | cytosol | 2.3.1.41 | BN3267_RS14240 | -
3-oxoacyl-[acyl-carrier-protein] reductase (n-C18:0) | 3-Oxooctadecanoyl-[acyl-carrier protein] + H+ + NADPH <=> (R)-3-Hydroxyoctadecanoyl-[acyl-carrier protein] + NADP+ | cytosol | 1.1.1.100 | BN3267_RS15785 or BN3267_RS14235 | -
3-hydroxyacyl-[acyl-carrier-protein] dehydratase (n-C18:0) | (R)-3-Hydroxyoctadecanoyl-[acyl-carrier protein] => H2O + trans-octadec-2-enoyl-[acyl-carrier protein] | cytosol | 4.2.1.59 | BN3267_RS14245 | -
enoyl-[acyl-carrier-protein] reductase (NADH) (n-C18:0) | H+ + NADH + trans-octadec-2-enoyl-[acyl-carrier protein] => NAD+ + Octadecanoyl-ACP (n-C18:0ACP) | cytosol | 1.3.1.9 | BN3267_RS14220 | -
Fatty-Acid- Coenzyme A Ligase (Tetradecanoate) | ATP + CoA + tetradecanoate (n-C14:0) => AMP + Diphosphate + Tetradecanoyl-CoA (n-C14:0CoA) | cytosol | 6.2.1.3 | BN3267_RS06680 or BN3267_RS11810 | -
C160 Fatty Acid Activation | ATP + CoA + Hexadecanoate (n-C16:0) => AMP + Palmitoyl-CoA (n-C16:0CoA) + Diphosphate | cytosol | 6.2.1.3 | BN3267_RS06680 or BN3267_RS11810 | -
Fatty-Acid- Coenzyme A Ligase (Hexadecenoate) | ATP + CoA + Hexadecenoate (n-C16:1) <=> AMP + Hexadecenoyl-CoA (n-C16:1CoA) + Diphosphate | cytosol | - | BN3267_RS06680 or BN3267_RS11810 | -
C180 Fatty Acid Activation | ATP + CoA + octadecanoate (n-C18:0) => AMP + Diphosphate + Stearoyl-CoA (n-C18:0CoA) | cytosol | 6.2.1.3 | BN3267_RS06680 or BN3267_RS11810 | -
C181 Fatty Acid Activation | ATP + CoA + octadecenoate (n-C18:1) => AMP + Octadecenoyl-CoA (n-C18:1CoA) + Diphosphate | cytosol | 6.2.1.3 | BN3267_RS06680 or BN3267_RS11810 | -
fatty-acid--CoA ligase (ANTEISO15) | ATP + CoA + Fatty acid (Anteiso-C15:0) <=> fa4coa,Anteiso-C15:0 CoA Anteisopentadecanoyl-CoA + AMP + Diphosphate | cytosol | 6.2.1.3 | BN3267_RS06680 or BN3267_RS11810 | -
fatty-acid--CoA ligase (ANTEISO17) | ATP + CoA + Fatty acid (Anteiso-C17:0) <=> fa12coa,Anteiso-C17:0 CoA Anteisoheptadecanoyl-CoA + AMP + Diphosphate | cytosol | 6.2.1.3 | BN3267_RS11810 or BN3267_RS06680 | -
fatty-acid--CoA ligase (ISO14) | ATP + CoA + Fatty acid (Iso-C14:0) <=> AMP + fa1coa,Iso-C14:0 CoA Isotetradecanoyl-CoA + Diphosphate | cytosol | 6.2.1.3 | BN3267_RS06680 or BN3267_RS11810 | -
fatty-acid--CoA ligase (ISO15) | ATP + CoA + Fatty acid (Iso-C15:0) <=> AMP + fa3coa,Iso-C15:0 CoA Isopentadecanoyl-CoA + Diphosphate | cytosol | 6.2.1.3 | BN3267_RS11810 or BN3267_RS06680 | -
fatty-acid--CoA ligase (ISO16) | ATP + CoA + Fatty acid (iso-C16:0) <=> AMP + fa6coa,Iso-C16:0 CoA Isohexadecanoyl-CoA + Diphosphate | cytosol | 6.2.1.3 | BN3267_RS11810 or BN3267_RS06680 | -
fatty-acid--CoA ligase (ISO17) | ATP + CoA + Fatty acid (Iso-C17:0) <=> AMP + fa11coa, Iso-C17:0 CoA Isoheptadecanoyl-CoA + Diphosphate | cytosol | 6.2.1.3 | BN3267_RS11810 or BN3267_RS06680 | -
beta-ketoacyl-ACP synthase | Acetyl-ACP + H+ + Malonyl-[acyl-carrier protein] => acyl carrier protein + Acetoacetyl-ACP + CO2 | cytosol | 2.3.1.41 | BN3267_RS14240 | -
3-oxoacyl-[acyl-carrier-protein] reductase (n-C4:0) | Acetoacetyl-ACP + H+ + NADPH <=> (3R)-3-Hydroxyacyl-[acyl-carrier protein] + NADP+ | cytosol | 1.1.1.100 | BN3267_RS15785 or BN3267_RS14235 | -
3-hydroxyacyl-[acyl-carrier-protein] dehydratase (n-C4:0) | (3R)-3-Hydroxyacyl-[acyl-carrier protein] => But-2-enoyl-[acyl-carrier protein] + H2O | cytosol | 4.2.1.59 | BN3267_RS14245 | -
enoyl-[acyl-carrier-protein] reductase (NADH) (n-C4:0) | But-2-enoyl-[acyl-carrier protein] + H+ + NADH => Butyryl-ACP (n-C4:0ACP) + NAD+ | cytosol | 1.3.1.9 | BN3267_RS14220 | -
3-oxoacyl-[acyl-carrier-protein] synthase (n-C6:0) | Butyryl-ACP (n-C4:0ACP) + H+ + Malonyl-[acyl-carrier protein] => 3-Oxohexanoyl-[acyl-carrier protein] + acyl carrier protein + CO2 | cytosol | 2.3.1.41 | BN3267_RS14240 | -
3-oxoacyl-[acyl-carrier-protein] reductase (n-C6:0) | 3-Oxohexanoyl-[acyl-carrier protein] + H+ + NADPH <=> (R)-3-Hydroxyhexanoyl-[acyl-carrier protein] + NADP+ | cytosol | 1.1.1.100 | BN3267_RS15785 or BN3267_RS14235 | -
3-hydroxyacyl-[acyl-carrier-protein] dehydratase (n-C6:0) | (R)-3-Hydroxyhexanoyl-[acyl-carrier protein] => H2O + trans-Hex-2-enoyl-[acyl-carrier protein] | cytosol | 4.2.1.59 | BN3267_RS14245 | -
enoyl-[acyl-carrier-protein] reductase (NADH) (n-C6:0) | H+ + NADH + trans-Hex-2-enoyl-[acyl-carrier protein] => Hexanoyl-ACP (n-C6:0ACP) + NAD+ | cytosol | 1.3.1.9 | BN3267_RS14220 | -
3-oxoacyl-[acyl-carrier-protein] synthase (n-C8:0) | H+ + Hexanoyl-ACP (n-C6:0ACP) + Malonyl-[acyl-carrier protein] => 3-Oxooctanoyl-[acyl-carrier protein] + acyl carrier protein + CO2 | cytosol | 2.3.1.41 | BN3267_RS14240 | -
3-oxoacyl-[acyl-carrier-protein] reductase (n-C8:0) | 3-Oxooctanoyl-[acyl-carrier protein] + H+ + NADPH <=> (R)-3-Hydroxyoctanoyl-[acyl-carrier protein] + NADP+ | cytosol | 1.1.1.100 | BN3267_RS15785 or BN3267_RS14235 | -
3-hydroxyacyl-[acyl-carrier-protein] dehydratase (n-C8:0) | (R)-3-Hydroxyoctanoyl-[acyl-carrier protein] => H2O + trans-Oct-2-enoyl-[acyl-carrier protein] | cytosol | 4.2.1.59 | BN3267_RS14245 | -
enoyl-[acyl-carrier-protein] reductase (NADH) (n-C8:0) | H+ + NADH + trans-Oct-2-enoyl-[acyl-carrier protein] => NAD+ + Octanoyl-ACP (n-C8:0ACP) | cytosol | 1.3.1.9 | BN3267_RS14220 | -
3-oxoacyl-[acyl-carrier-protein] synthase (n-C10:0) | H+ + Malonyl-[acyl-carrier protein] + Octanoyl-ACP (n-C8:0ACP) => 3-Oxodecanoyl-[acyl-carrier protein] + acyl carrier protein + CO2 | cytosol | 2.3.1.41 | BN3267_RS14240 | -
3-oxoacyl-[acyl-carrier-protein] reductase (n-C10:0) | 3-Oxodecanoyl-[acyl-carrier protein] + H+ + NADPH <=> (R)-3-Hydroxydecanoyl-[acyl-carrier protein] + NADP+ | cytosol | 1.1.1.100 | BN3267_RS15785 or BN3267_RS14235 | -

Subsystem: Fatty acid synthesis